A KEGG organism pathway
Organism: Lutimonas zeaxanthinifaciens (Prokaryotes > Bacteria > Bacteroidota > Lutimonas)
Derived from the reference map by orthology, which does not show that the pathway is active here.

Reactions
* L-Tryptophan => L-Formylkynurenine. L-Tryptophan + Oxygen <=> L-Formylkynurenine (R00678, EC 1.13.11.11). Catalysed by tryptophan 2,3-dioxygenase: QZH61_13375.
* 3-Hydroxy-L-kynurenine => 3-Hydroxyanthranilate. 3-Hydroxy-L-kynurenine + H2O <=> 3-Hydroxyanthranilate + L-Alanine (R02668, EC 3.7.1.3). Catalysed by kynureninase: kynU (QZH61_13365).
* 3-Hydroxyanthranilate => Cinnavalininate. 2 3-Hydroxyanthranilate + 4 Oxygen <=> Cinnavalininate + 2 Superoxide + 2 Hydrogen peroxide + 2 H+ (R02670, EC 1.11.1.21). Catalysed by catalase-peroxidase: katG (QZH61_05905).
* Indole-3-acetaldehyde => Indole-3-acetate. Indole-3-acetaldehyde + NAD+ + H2O <=> Indole-3-acetate + NADH + H+ (R02678, EC 1.2.1.3). Catalysed by aldehyde dehydrogenase (NAD+): QZH61_12235, QZH61_12700.
* 3-Indoleacetonitrile => Indole-3-acetate. 3-Indoleacetonitrile + 2 H2O <=> Indole-3-acetate + Ammonia (R03093, EC 3.5.5.1). Catalysed by nitrilase: QZH61_05920.
* L-Formylkynurenine => Formylanthranilate. L-Formylkynurenine + H2O <=> Formylanthranilate + L-Alanine (R03936, EC 3.7.1.3). Catalysed by kynureninase: kynU.
* L-Kynurenine => Anthranilate. L-Kynurenine + H2O <=> Anthranilate + L-Alanine (R00987, EC 3.7.1.3). Catalysed by kynureninase: kynU.
* 2-Oxoadipate => Glutaryl-CoA. 2-Oxoadipate + CoA + NAD+ <=> Glutaryl-CoA + CO2 + NADH + H+ (R01933, EC 1.2.1.-). Catalysed by dihydrolipoyl dehydrogenase: lpdA (QZH61_04455), lpdA (QZH61_13085); 2-oxoglutarate dehydrogenase E2 component (dihydrolipoamide succinyltransferase): odhB (QZH61_03545), QZH61_11545.
* Glutaryl-CoA => Crotonoyl-CoA. Glutaryl-CoA + Electron-transferring flavoprotein <=> Crotonoyl-CoA + Reduced electron-transferring flavoprotein + CO2 (R02488, EC 1.3.8.6). Catalysed by glutaryl-CoA dehydrogenase: QZH61_00170.
* Acetoacetyl-CoA => Acetyl-CoA. 2 Acetyl-CoA <=> CoA + Acetoacetyl-CoA (R00238, EC 2.3.1.9). Catalysed by acetyl-CoA C-acetyltransferase: QZH61_07125.
* 5-Hydroxyindoleacetaldehyde => 5-Hydroxyindoleacetate. 5-Hydroxyindoleacetaldehyde + NAD+ + H2O <=> 5-Hydroxyindoleacetate + H+ + NADH (R04903, EC 1.2.1.3). Catalysed by aldehyde dehydrogenase (NAD+): QZH61_12235, QZH61_12700.

This pathway is Tryptophan metabolism - Lutimonas zeaxanthinifaciens.
KEGG pathway luy00380
Class: Metabolism > Amino acid metabolism
